Lysine degradation - Mesorhizobium loti NZP2037
KEGG pathway mln00310
Organism: Mesorhizobium loti NZP2037 (Prokaryotes > Bacteria > Alphaproteobacteria > Mesorhizobium)
The steps and any description are KEGG's general ones. This genome's genes are matched to them by orthology.
Class: Metabolism > Amino acid metabolism

[Reactions]
* 5-Oxopentanoate <=> Glutarate. 5-Oxopentanoate + NAD+ + H2O <=> Glutarate + NADH + H+ (R02401, EC 1.2.1.20). Catalysed by succinate-semialdehyde dehydrogenase / glutarate-semialdehyde dehydrogenase: gabD (A9174_13295), A9174_13635, gabD (A9174_20465), gabD (A9174_31640), A9174_31740, A9174_33105, A9174_33855.
* Glutarate => Glutaryl-CoA. Glutarate + Succinyl-CoA <=> Glutaryl-CoA + Succinate (R13035, EC 2.8.3.-). Catalysed by glutaryl-CoA transferase: A9174_18205.
* Glutaryl-CoA => Crotonoyl-CoA. Glutaryl-CoA + Electron-transferring flavoprotein <=> Crotonoyl-CoA + Reduced electron-transferring flavoprotein + CO2 (R02488, EC 1.3.8.6). Catalysed by glutaryl-CoA dehydrogenase: A9174_10325.
* Crotonoyl-CoA => (S)-3-Hydroxybutanoyl-CoA. (S)-3-Hydroxybutanoyl-CoA <=> Crotonoyl-CoA + H2O (R03026, EC 4.2.1.17). Catalysed by enoyl-CoA hydratase: A9174_33625; 3-hydroxyacyl-CoA dehydrogenase / enoyl-CoA hydratase / 3-hydroxybutyryl-CoA epimerase: A9174_33455.
* (S)-3-Hydroxybutanoyl-CoA <=> Acetoacetyl-CoA. (S)-3-Hydroxybutanoyl-CoA + NAD+ <=> Acetoacetyl-CoA + NADH + H+ (R01975, EC 1.1.1.35). Catalysed by 3-hydroxyacyl-CoA dehydrogenase / enoyl-CoA hydratase / 3-hydroxybutyryl-CoA epimerase: A9174_33455.
* Acetoacetyl-CoA => Acetyl-CoA. 2 Acetyl-CoA <=> CoA + Acetoacetyl-CoA (R00238, EC 2.3.1.9). Catalysed by acetyl-CoA C-acetyltransferase: A9174_06595, A9174_27945, A9174_30565, A9174_33460.
* L-Lysine <=> D-Lysine (R00460, EC 5.1.1.10). Catalysed by amino-acid racemase: A9174_05880.
* L-2-Aminoadipate 6-semialdehyde <=> L-2-Aminoadipate (R13037). Catalysed by L-aminoadipate-semialdehyde dehydrogenase: A9174_10365.
* [Dihydrolipoyllysine-residue succinyltransferase] S-glutaryldihydrolipoyllysine => Glutaryl-CoA. Glutaryl-CoA + Enzyme N6-(dihydrolipoyl)lysine <=> CoA + [Dihydrolipoyllysine-residue succinyltransferase] S-glutaryldihydrolipoyllysine (R02571, EC 2.3.1.61). Catalysed by 2-oxoglutarate dehydrogenase E2 component (dihydrolipoamide succinyltransferase): A9174_05055.
* Enzyme N6-(dihydrolipoyl)lysine => Enzyme N6-(lipoyl)lysine. Enzyme N6-(dihydrolipoyl)lysine + NAD+ <=> Enzyme N6-(lipoyl)lysine + NADH + H+ (R07618, EC 1.8.1.4). Catalysed by dihydrolipoyl dehydrogenase: A9174_04455, A9174_05070, A9174_23255.
* 5-Aminopentanal => 5-Aminopentanoate. 5-Aminopentanal + NAD+ + H2O <=> 5-Aminopentanoate + NADH + H+ (R12215, EC 1.2.1.19). Catalysed by aminobutyraldehyde dehydrogenase: A9174_00715.
* L-Lysine <=> (3S)-3,6-Diaminohexanoate (R00461, EC 5.4.3.2). Catalysed by lysine 2,3-aminomutase: A9174_16835.
* D-Lysine <=> 6-Amino-2-oxohexanoate. D-Lysine + 2-Oxo acid <=> 6-Amino-2-oxohexanoate + D-Amino acid (R02851, EC 2.6.1.21). Catalysed by D-alanine transaminase: A9174_23200.
* L-Hydroxylysine => 5-Phosphooxy-L-lysine. GTP + L-Hydroxylysine <=> GDP + 5-Phosphooxy-L-lysine (R03378, EC 2.7.1.81). Catalysed by hydroxylysine kinase: A9174_33740.
* 4-Trimethylammoniobutanal => 4-Trimethylammoniobutanoate. 4-Trimethylammoniobutanal + NAD+ + H2O <=> 4-Trimethylammoniobutanoate + NADH + H+ (R03283, EC 1.2.1.3). Catalysed by aldehyde dehydrogenase (NAD+): A9174_03400, A9174_13305, A9174_15570, A9174_15965, A9174_32185.
